Terpenoid backbone biosynthesis - Candidatus Xianfuyuplasma coldseepsis
KEGG pathway xcl00900
Organism: Candidatus Xianfuyuplasma coldseepsis (Prokaryotes > Bacteria > Mycoplasmatota > Xianfuyuplasma)
Genes are placed on KEGG's reference pathway by orthology. The organism may not use every step.
Class: Metabolism > Metabolism of terpenoids and polyketides

[C5 isoprenoid biosynthesis, non-mevalonate pathway (module M00096, partly present)]
(1) D-Glyceraldehyde 3-phosphate + Pyruvate <=> 1-Deoxy-D-xylulose 5-phosphate. Pyruvate + D-Glyceraldehyde 3-phosphate <=> 1-Deoxy-D-xylulose 5-phosphate + CO2 (R05636, EC 2.2.1.7). Catalysed by 1-deoxy-D-xylulose-5-phosphate synthase: dxs (G4Z02_08005).
(2) 1-Deoxy-D-xylulose 5-phosphate => 2-C-Methyl-D-erythritol 4-phosphate. 2-C-Methyl-D-erythritol 4-phosphate + NADP+ <=> 1-Deoxy-D-xylulose 5-phosphate + NADPH + H+ (R05688, EC 1.1.1.267). Catalysed by 1-deoxy-D-xylulose-5-phosphate reductoisomerase: G4Z02_06680.
(3) 2-C-Methyl-D-erythritol 4-phosphate => 4-(Cytidine 5'-diphospho)-2-C-methyl-D-erythritol. Reaction R05633. No gene is listed for this step.
(4) 4-(Cytidine 5'-diphospho)-2-C-methyl-D-erythritol => 2-Phospho-4-(cytidine 5'-diphospho)-2-C-methyl-D-erythritol. 4-(Cytidine 5'-diphospho)-2-C-methyl-D-erythritol + ATP <=> 2-Phospho-4-(cytidine 5'-diphospho)-2-C-methyl-D-erythritol + ADP (R05634, EC 2.7.1.148). Catalysed by 4-diphosphocytidyl-2-C-methyl-D-erythritol kinase: G4Z02_04055.
(5) 2-Phospho-4-(cytidine 5'-diphospho)-2-C-methyl-D-erythritol => 2-C-Methyl-D-erythritol 2,4-cyclodiphosphate. 2-Phospho-4-(cytidine 5'-diphospho)-2-C-methyl-D-erythritol <=> 2-C-Methyl-D-erythritol 2,4-cyclodiphosphate + CMP (R05637, EC 4.6.1.12). Catalysed by 2-C-methyl-D-erythritol 2,4-cyclodiphosphate synthase: G4Z02_03775.
(6) 2-C-Methyl-D-erythritol 2,4-cyclodiphosphate => 1-Hydroxy-2-methyl-2-butenyl 4-diphosphate. 2-C-Methyl-D-erythritol 2,4-cyclodiphosphate + 2 Reduced ferredoxin <=> 1-Hydroxy-2-methyl-2-butenyl 4-diphosphate + H2O + 2 Oxidized ferredoxin (R08689, EC 1.17.7.1). Catalysed by (E)-4-hydroxy-3-methylbut-2-enyl-diphosphate synthase: ispG (G4Z02_09235). Alternatively: 1-Hydroxy-2-methyl-2-butenyl 4-diphosphate + H2O + Oxidized flavodoxin <=> 2-C-Methyl-D-erythritol 2,4-cyclodiphosphate + Reduced flavodoxin (R10859, EC 1.17.7.3). Catalysed by (E)-4-hydroxy-3-methylbut-2-enyl-diphosphate synthase: ispG.
(7) 1-Hydroxy-2-methyl-2-butenyl 4-diphosphate => Isopentenyl diphosphate. 1-Hydroxy-2-methyl-2-butenyl 4-diphosphate + 2 Reduced ferredoxin + 2 H+ <=> Isopentenyl diphosphate + 2 Oxidized ferredoxin + H2O (R05884, EC 1.17.7.4). Catalysed by 4-hydroxy-3-methylbut-2-en-1-yl diphosphate reductase: G4Z02_08030.
(8) Isopentenyl diphosphate <=> Dimethylallyl diphosphate. Reaction R01123. No gene is listed for this step.

[Further reactions]
  Acetyl-CoA <=> Acetoacetyl-CoA. 2 Acetyl-CoA <=> CoA + Acetoacetyl-CoA (R00238, EC 2.3.1.9). Catalysed by acetyl-CoA C-acetyltransferase: G4Z02_00005.
  1-Hydroxy-2-methyl-2-butenyl 4-diphosphate => Dimethylallyl diphosphate. Dimethylallyl diphosphate + 2 Oxidized ferredoxin + H2O <=> 1-Hydroxy-2-methyl-2-butenyl 4-diphosphate + 2 Reduced ferredoxin + 2 H+ (R08210, EC 1.17.7.4). Catalysed by 4-hydroxy-3-methylbut-2-en-1-yl diphosphate reductase: G4Z02_08030.
  trans,trans-Farnesyl diphosphate => di-trans,poly-cis-Undecaprenyl diphosphate. trans,trans-Farnesyl diphosphate + 8 Isopentenyl diphosphate <=> di-trans,poly-cis-Undecaprenyl diphosphate + 8 Diphosphate (R06447, EC 2.5.1.31). Catalysed by undecaprenyl diphosphate synthase: G4Z02_06670.
